Organism: Bos taurus

Inferred computationally, by protein orthology, from the curated human pathway; names of forms and residue numbers follow that pathway's proteins.

Steps (the source gives no order; links and order are inferred where one step's product is used by another):

Step 1: Class IV antihypertensives bind LTCC multimer
Equation: LTCC multimer [plasma membrane] + Class IV antihypertensives [extracellular region] -> Class IV antihypertensives:LTCC multimer [plasma membrane]
Where:
  LTCC multimer = complex of CACNA1C, CACNB1,2, CACNA2D2a:CACNA2D2d, CACNG4,6,7,8
  CACNB1,2 = any of CACNB1, CACNB2
  CACNA2D2a:CACNA2D2d = complex of CACNA2D2(19-1001), CACNA2D2(1002-1150)
  CACNG4,6,7,8 = any of CACNG4, CACNG6, CACNG7, CACNG8
  Class IV antihypertensives = any of amlodipine, cilnidipine, clevidipine, diltiazem, felodipine, isradipine, nicardipine, nifedipine, nimodipine, nisoldipine, nitrendipine, verapamil, aranidipine, azelnidipine, barnidipine, benidipine, dexniguldipine, efonidipine, lacidipine, lercanidipine, levamlodipine, manidipine, nilvadipine
  amlodipine = amlodipine [Guide to Pharmacology:6981]
  cilnidipine = cilnidipine [Guide to Pharmacology:7767]
  clevidipine = clevidipine [Guide to Pharmacology:7468]
  diltiazem = diltiazem [Guide to Pharmacology:2298]
  felodipine = felodipine [Guide to Pharmacology:4190]
  isradipine = isradipine [Guide to Pharmacology:4488]
  nicardipine = nicardipine [Guide to Pharmacology:2559]
  nifedipine = nifedipine [Guide to Pharmacology:2514]
  nimodipine = nimodipine [Guide to Pharmacology:2523]
  nisoldipine = nisoldipine [Guide to Pharmacology:2524]
  nitrendipine = nitrendipine [Guide to Pharmacology:2334]
  verapamil = verapamil [Guide to Pharmacology:2406]
  aranidipine = aranidipine [Guide to Pharmacology:11744]
  azelnidipine = azelnidipine [PubChem Compound:65948]
  barnidipine = barnidipine [PubChem Compound:443869]
  benidipine = benidipine [Guide to Pharmacology:10159]
  dexniguldipine = dexniguldipine [Guide to Pharmacology:463]
  efonidipine = (-)-(R)-efonidipine [Guide to Pharmacology:2519]
  lacidipine = lacidipine [Guide to Pharmacology:11740]
  lercanidipine = lercanidipine [PubChem Compound:65866]
  levamlodipine = levamlodipine [PubChem Compound:9822750]
  manidipine = manidipine [Guide to Pharmacology:11739]
  nilvadipine = nilvadipine [Guide to Pharmacology:10160]
  Class IV antihypertensives:LTCC multimer = complex of LTCC multimer, Class IV antihypertensives
PMID: 6749351, 3891302, 6100818, 11136301, 2039020, 9916609, 3297616, 7030005, 19384089, 26056454, 2408259, 1711448, 10226758, 8458178, 19337538, 3327673, 6428170, 12011649, 3065058, 25966690, 1990741, 3552592, 3294021
Leads to: step 2

Step 2: LTCC multimer transports Ca2+ from extracellular region to cytosol
Equation: Ca2+ [extracellular region] -> Ca2+ [cytosol]
Enzyme or catalyst: LTCC multimer [plasma membrane], voltage-gated calcium channel activity
Inhibitors (-): Class IV antihypertensives:LTCC multimer [plasma membrane]
PMID: 21127204, 8107964, 22054663, 15000524

Step 3: AKAP9:KCNQ1 tetramer:KCNE dimer transports K+ from cytosol to extracellular region
Equation: K+ [cytosol] -> K+ [extracellular region]
Enzyme or catalyst: AKAP9:KCNQ1 tetramer:KCNE dimer [plasma membrane], delayed rectifier potassium channel activity
Where:
  AKAP9:KCNQ1 tetramer:KCNE dimer = complex of 2 KCNEs, 4 KCNQ1, A0A3Q1LPA7
  KCNEs = any of KCNE1, KCNE2, KCNE5, KCNE3, KCNE4
PMID: 18093912, 10646604, 24591645

Members (15): A0A3Q1LPA7, CACNA1C, CACNA2D2, CACNB1, CACNB2, CACNG4, CACNG6, CACNG7, CACNG8, KCNE1, KCNE2, KCNE3, KCNE4, KCNE5, KCNQ1

Pathway: Phase 2 - plateau phase
Reactome R-BTA-5576893; GO: cardiac conduction (GO:0061337)

Part of: Cardiac conduction

PMID: 21357845, 19808464